Pantothenate and CoA biosynthesis - Bradyrhizobium lupini
KEGG pathway blup00770
Organism: Bradyrhizobium lupini (Prokaryotes > Bacteria > Alphaproteobacteria > Bradyrhizobium)
The steps and any description are KEGG's general ones. This genome's genes are matched to them by orthology.
Only part of this genome's gene assignments is listed here.
Class: Metabolism > Metabolism of cofactors and vitamins

Pantothenate biosynthesis, valine/L-aspartate => pantothenate (module M00119, complete in this genome):
(1) L-Valine <=> 3-Methyl-2-oxobutanoic acid. Reaction R01214.
(2) 3-Methyl-2-oxobutanoic acid => 2-Dehydropantoate. 5,10-Methylenetetrahydrofolate + 3-Methyl-2-oxobutanoic acid + H2O <=> Tetrahydrofolate + 2-Dehydropantoate (R01226, EC 2.1.2.11). Catalysed by 3-methyl-2-oxobutanoate hydroxymethyltransferase: panB (AB3L03_11250).
(3) 2-Dehydropantoate <=> (R)-Pantoate. Reaction R02472.
(4) New starting compound: L-Aspartate => beta-Alanine. L-Aspartate <=> beta-Alanine + CO2 (R00489, EC 4.1.1.11). Catalysed by aspartate 1-decarboxylase: panD (AB3L03_12260).
(5) (R)-Pantoate + beta-Alanine => Pantothenate. ATP + (R)-Pantoate + beta-Alanine <=> AMP + Diphosphate + Pantothenate (R02473, EC 6.3.2.1). Catalysed by pantoate--beta-alanine ligase: panC (AB3L03_11245), panC (AB3L03_34860).

Coenzyme A biosynthesis, pantothenate => CoA (module M00120, complete in this genome):
(1) Pantothenate => D-4'-Phosphopantothenate. ATP + Pantothenate <=> ADP + D-4'-Phosphopantothenate (R03018, EC 2.7.1.33). Catalysed by type I pantothenate kinase: coaA (AB3L03_17530).
(2) D-4'-Phosphopantothenate => (R)-4'-Phosphopantothenoyl-L-cysteine. Reaction R04230 or R04231.
(3) (R)-4'-Phosphopantothenoyl-L-cysteine => Pantetheine 4'-phosphate. Reaction R03269.
(4) Pantetheine 4'-phosphate <=> Dephospho-CoA. ATP + Pantetheine 4'-phosphate <=> Diphosphate + Dephospho-CoA (R03035, EC 2.7.7.3). Catalysed by pantetheine-phosphate adenylyltransferase: coaD (AB3L03_36890).
(5) Dephospho-CoA => CoA. ATP + Dephospho-CoA <=> ADP + CoA (R00130, EC 2.7.1.24). Catalysed by dephospho-CoA kinase: coaE (AB3L03_17615).

Further reactions:
  3-Aminopropanal => beta-Alanine. 3-Aminopropanal + NAD+ + H2O <=> beta-Alanine + NADH + H+ (R00904, EC 1.2.1.3). Catalysed by aldehyde dehydrogenase (NAD+): AB3L03_22045.
  Pantetheine 4'-phosphate <=> Dephospho-CoA. Dephospho-CoA + H2O <=> Pantetheine 4'-phosphate + AMP (R03036, EC 3.6.1.9). Catalysed by nucleoside triphosphate diphosphatase: mazG (AB3L03_00065).
  CoA + Apo-[acyl-carrier protein] => Acyl-carrier protein + Adenosine 3',5'-bisphosphate. CoA + Apo-[acyl-carrier protein] <=> Adenosine 3',5'-bisphosphate + Acyl-carrier protein (R01625, EC 2.7.8.7). Catalysed by holo-[acyl-carrier protein] synthase: acpS (AB3L03_35340).
  Pyruvate => (S)-2-Acetolactate. (S)-2-Acetolactate + CO2 <=> 2 Pyruvate (R00226, EC 2.2.1.6). Catalysed by acetolactate synthase I/II/III large subunit: AB3L03_20905; acetolactate synthase I/III small subunit: ilvN (AB3L03_26820).
  (S)-2-Acetolactate => (R)-2,3-Dihydroxy-3-methylbutanoate. (R)-2,3-Dihydroxy-3-methylbutanoate + NADP+ <=> (S)-2-Acetolactate + NADPH + H+ (R04439, EC 1.1.1.86). Catalysed by ketol-acid reductoisomerase: ilvC (AB3L03_26840).
  (R)-2,3-Dihydroxy-3-methylbutanoate => 3-Methyl-2-oxobutanoic acid. (R)-2,3-Dihydroxy-3-methylbutanoate <=> 3-Methyl-2-oxobutanoic acid + H2O (R04441, EC 4.2.1.9). Catalysed by dihydroxy-acid dehydratase: ilvD (AB3L03_29525), ilvD (AB3L03_36625), ilvD (AB3L03_37420).
  5,6-Dihydrouracil => 3-Ureidopropionate. 5,6-Dihydrouracil + H2O <=> 3-Ureidopropionate (R02269, EC 3.5.2.2). Catalysed by dihydropyrimidinase: hydA (AB3L03_04960), hydA (AB3L03_05365), hydA (AB3L03_22000).
  Pantetheine => Pantetheine 4'-phosphate. ATP + Pantetheine <=> ADP + Pantetheine 4'-phosphate (R02971, EC 2.7.1.33). Catalysed by type I pantothenate kinase: coaA.
  N-((R)-Pantothenoyl)-L-cysteine => (R)-4'-Phosphopantothenoyl-L-cysteine. ATP + N-((R)-Pantothenoyl)-L-cysteine <=> ADP + (R)-4'-Phosphopantothenoyl-L-cysteine (R04391, EC 2.7.1.33). Catalysed by type I pantothenate kinase: coaA.

Modules complete in this genome:
  Valine/isoleucine biosynthesis, pyruvate => valine / 2-oxobutanoate => isoleucine (M00019)
  Pantothenate biosynthesis, valine/L-aspartate => pantothenate (M00119)
  Coenzyme A biosynthesis, pantothenate => CoA (M00120)
